Gluconeogenesis in Zosterops hypoxanthus

Class: Carbohydrate biosynthesis. Proteins placed by automatic annotation (unreviewed entries).

Member: phosphoenolpyruvate carboxykinase (GTP) (EC 4.1.1.32). Genes: Pck1 (ZOSHYP_R04204, A0A7L2KQ90)
  oxaloacetate + GTP = phosphoenolpyruvate + GDP + CO2 [RHEA:10388]
  L-seryl-[protein] + GTP = O-phospho-L-seryl-[protein] + GDP + H(+) [RHEA:64020]
Member: fructose-bisphosphatase (EC 3.1.3.11). Genes: Fbp1 (ZOSHYP_R05494, A0A7L2KM16), Fbp2 (ZOSHYP_R05495, A0A7L2KR13)
  beta-D-fructose 1,6-bisphosphate + H2O = beta-D-fructose 6-phosphate + phosphate [RHEA:11064]
Member: glucose-6-phosphatase (EC 3.1.3.9). Genes: G6pc (ZOSHYP_R13269, A0A7L2K994), G6pc2 (ZOSHYP_R07886, A0A7L2L031)
  D-glucose 6-phosphate + H2O = D-glucose + phosphate [RHEA:16689]
Member: triose-phosphate isomerase (EC 5.3.1.1); methylglyoxal synthase (EC 4.2.3.3). Genes: Tpi1 (ZOSHYP_R08906, A0A7L2KBP0)
  D-glyceraldehyde 3-phosphate = dihydroxyacetone phosphate [RHEA:18585]
  dihydroxyacetone phosphate = methylglyoxal + phosphate [RHEA:17937]
